Organism: Homo sapiens
Category: Metabolite Pathway / Drug Action

Reactions among these elements:
1. L-Tyrosine => L-Dopa; catalysed by Tyrosine 3-monooxygenase (TH)
2. L-Dopa => Dopamine + Carbon dioxide; catalysed by Aromatic-L-amino-acid decarboxylase (DDC)

Proteins:
D(2) dopamine receptor (DRD2, P14416); D(1A) dopamine receptor (DRD1, P21728); Voltage-dependent P/Q-type calcium channel subunit alpha-1A (CACNA1A, O00555); Voltage-dependent L-type calcium channel subunit beta-1 (CACNB1, Q02641); Voltage-dependent calcium channel subunit alpha-2/delta-2 (CACNA2D2, Q9NY47); Sodium-dependent dopamine transporter (SLC6A3, Q01959); Synaptic vesicular amine transporter (SLC18A2, Q05940); Aromatic-L-amino-acid decarboxylase (DDC, P20711); Tyrosine 3-monooxygenase (TH, P07101)

Compounds and other labels in the diagram:
Calcium; Carbon dioxide; Dihydrobiopterin; Dopamine; L-Dopa; L-Tyrosine; Oxygen; Pyridoxal 5'-phosphate; Sodium; Tetrahydrobiopterin; Water; Zuclopenthixol

Summary:
Zuclopenthixol, also known as Zuclopentixol or Zuclopenthixolum, is an antipsychotic agent. Zuclopenthixol is a thioxanthene-based neuroleptic with therapeutic actions similar to the phenothiazine antipsychotics. Zuclopenthixol is a typical antipsychotic neuroleptic drug of the thioxanthene class. It mainly acts by antagonism of D1 and D2 dopamine receptors. Zuclopenthixol also has high affinity for alpha1-adrenergic and 5-HT2 receptors. It has weaker histamine H1 receptor blocking activity, and even lower affinity for muscarinic cholinergic and alpha2-adrenergic receptors.

References:
PMID 29126136, PMID 30137788, PMID 2590185, PMID 1612608, PMID 1540578, PMID 2887169, PMID 2882428, PMID 2888085, PMID 11176968, PMID 10049321, PMID 8898206, PMID 1385409, PMID 1309651, PMID 7916667, PMID 9880589, PMID 10766861, PMID 10762351, PMID 1359373, PMID 1406597, PMID 8302271, PMID 8095030, PMID 8245983, PMID 7905859

Pathway: Zuclopenthixol Dopamine Antagonist Action Pathway (SMP0126579, PW128180)